AGORA2 Sediminibacterium salmoneum NBRC 103935: Exchange/demand reaction
Organism: Sediminibacterium salmoneum NBRC 103935
70 reactions and 98 genes.

1. Demand for ATP, Cytosolic
   ATP + H2O → ADP + H+ + phosphate  (cytosol)

2. DNA replication
   → DNA replication  (cytosol)
   Genes: P767_RS0102365 and unknown gene and P767_RS0103260 and P767_RS0103250 and (P767_RS0112925 or P767_RS15200 or P767_RS16645) and P767_RS0103920 and unknown gene and (P767_RS0110745 or P767_RS16670) and P767_RS0110850 and P767_RS0100565 and unknown gene and P767_RS0106155 and P767_RS0106120 and unknown gene and P767_RS0107260 and P767_RS0109670 and P767_RS15850 and P767_RS17240 and P767_RS0109615 and P767_RS0114135 and unknown gene and P767_RS0104270 and P767_RS0106315

3. Protein biosynthesis
   → Protein biosynthesis  (cytosol)
   Genes: P767_RS0105905 and P767_RS0106880 and P767_RS0106835 and P767_RS0113365 and P767_RS0110670 and P767_RS0108245 and P767_RS0103610 and P767_RS18155 and P767_RS0111940 and P767_RS0103820 and P767_RS0111945 and P767_RS0103905 and P767_RS0105030 and P767_RS0101530 and P767_RS0106815 and P767_RS0101435 and P767_RS0106820 and P767_RS18145 and P767_RS0109120 and P767_RS0101415 and P767_RS15240 and P767_RS0103745 and P767_RS0104990 and P767_RS0106790 and P767_RS0100755 and P767_RS0105390 and P767_RS0103675 and P767_RS0100750 and P767_RS0106795 and P767_RS0106885 and unknown gene and P767_RS0105900 and (P767_RS16565 or P767_RS16570) and P767_RS16215 and P767_RS0101525 and P767_RS0106830 and P767_RS0111075 and P767_RS0105395 and P767_RS0106865 and unknown gene and P767_RS0113880 and unknown genes and P767_RS18150 and P767_RS0114155 and unknown gene and P767_RS0108810 and P767_RS0101245 and P767_RS0106855 and P767_RS0109130 and P767_RS17875 and P767_RS0106620 and P767_RS0106860 and P767_RS0103105 and P767_RS0109840 and P767_RS16960 and unknown gene and P767_RS0113370 and P767_RS0103095 and P767_RS0103115 and P767_RS18000 and P767_RS0100915 and P767_RS0106870 and P767_RS0107440 and unknown gene and P767_RS0100745 and P767_RS0107045 and P767_RS0106785 and P767_RS0108860 and unknown gene and P767_RS0106810 and P767_RS0114330 and P767_RS18140 and unknown gene and P767_RS16210 and P767_RS0103100 and P767_RS0111630

4. RNA transcription
   → RNA transcription  (cytosol)
   Genes: P767_RS0108360 and unknown genes and P767_RS0103110 and P767_RS0108920 and unknown gene and (P767_RS0104535 or P767_RS0108870) and P767_RS0110145 and P767_RS0112085 and P767_RS15250 and unknown genes

Boundary reactions, cytosol, leaves the system: 2-(Hydroxymethyl)phenol; 4-Hydroxy-benzyl alcohol; Ubiquinol-8.

Boundary reactions, extracellular space, both ways: meso-2,6-Diaminoheptanedioate; 2-Hydroxyphenylacetate; 4-hydroxybenzoate; S-Adenosyl-L-methionine; calcium(2+); Cadmium; Chloride; Carbon dioxide; Co2+; Cu2+; laurate; Fe2+; Fe3+; Folate; D-glucose; L-glutamate; Glycerol; Reduced glutathione; proton; Water; Hydrogen sulfide; Hg2+; potassium; D-lactate; Lactose; L-leucine; Maltose; D-Mannose; Melibiose; L-methionine; magnesium; Mn2+; Menaquinone 7; Sodium; Ammonium; NMN; O2; octadecanoate (n-C18:0); Ornithine; Lead; L-phenylalanine; Protoheme; hydrogenphosphate; (R)-Pantothenate; Putrescine; Raffinose; Riboflavin; Salicin; L-serine; Siroheme; sulfate; Spermidine; Succinate; Sucrose; Thiamin; Trehalose; thiosulfate(2-); tetradecanoate (n-C14:0); L-tyrosine; aldehydo-D-xylose; Zinc.

Boundary reactions, cytosol, both ways: Produced biomass; Peptidoglycan polymer (n-1 subunits).